Alpha-ribazole biosynthesis in Oceanicola granulosus HTCC2516

Class: Nucleoside biosynthesis. Proteins placed by automatic annotation (unreviewed entries).

Sub-pathway: alpha-ribazole from 5,6-dimethylbenzimidazole
Step 1 of 2: nicotinate-nucleotide--dimethylbenzimidazole phosphoribosyltransferase (EC 2.4.2.21). Genes: cobT (OG2516_15729, Q2CBW8)
  5,6-dimethylbenzimidazole + nicotinate beta-D-ribonucleotide = alpha-ribazole 5'-phosphate + nicotinate + H(+) [RHEA:11196]
